Pathway: Valine, leucine and isoleucine degradation - Cotesia glomerata
KEGG pathway cglo00280
Organism: Cotesia glomerata (Eukaryotes > Animals > Insects > Hymenoptera)
Genes are placed on KEGG's reference pathway by orthology. The organism may not use every step.
Only part of this genome's gene assignments is listed here.
Class: Metabolism > Amino acid metabolism

Leucine degradation, leucine => acetoacetate + acetyl-CoA (module M00036, complete in this genome)
1) L-Leucine <=> 4-Methyl-2-oxopentanoate. L-Leucine + 2-Oxoglutarate <=> 4-Methyl-2-oxopentanoate + L-Glutamate (R01090, EC 2.6.1.42). Catalysed by branched-chain amino acid aminotransferase: Bcat (123271279).
2) 4-Methyl-2-oxopentanoate + Enzyme N6-(lipoyl)lysine => [Dihydrolipoyllysine-residue (2-methylpropanoyl)transferase] S-(3-methylbutanoyl)dihydrolipoyllysine. 4-Methyl-2-oxopentanoate + Thiamin diphosphate <=> 3-Methyl-1-hydroxybutyl-ThPP + CO2 (R07601, EC 1.2.4.4). Catalysed by 2-oxoisovalerate dehydrogenase E1 component subunit alpha: BckdhA (123259856); 2-oxoisovalerate dehydrogenase E1 component subunit beta: BckdhB (123270557). Then: 3-Methyl-1-hydroxybutyl-ThPP + Enzyme N6-(lipoyl)lysine <=> [Dihydrolipoyllysine-residue (2-methylpropanoyl)transferase] S-(3-methylbutanoyl)dihydrolipoyllysine + Thiamin diphosphate (R07602, EC 1.2.4.4). Catalysed by 2-oxoisovalerate dehydrogenase E1 component subunit alpha: BckdhA; 2-oxoisovalerate dehydrogenase E1 component subunit beta: BckdhB.
3) [Dihydrolipoyllysine-residue (2-methylpropanoyl)transferase] S-(3-methylbutanoyl)dihydrolipoyllysine => 3-Methylbutanoyl-CoA + Enzyme N6-(dihydrolipoyl)lysine. 3-Methylbutanoyl-CoA + Enzyme N6-(dihydrolipoyl)lysine <=> CoA + [Dihydrolipoyllysine-residue (2-methylpropanoyl)transferase] S-(3-methylbutanoyl)dihydrolipoyllysine (R04097, EC 2.3.1.168). Catalysed by 2-oxoisovalerate dehydrogenase E2 component (dihydrolipoyl transacylase): Dbct (123261908).
4) Enzyme N6-(dihydrolipoyl)lysine => Enzyme N6-(lipoyl)lysine. Enzyme N6-(dihydrolipoyl)lysine + NAD+ <=> Enzyme N6-(lipoyl)lysine + NADH + H+ (R07618, EC 1.8.1.4). Catalysed by dihydrolipoyl dehydrogenase: 123260378.
5) From the product of step 3: 3-Methylbutanoyl-CoA => 3-Methylcrotonyl-CoA. 3-Methylbutanoyl-CoA + FAD <=> 3-Methylcrotonyl-CoA + FADH2 (R04095, EC 1.3.8.4, 1.3.8.7). Catalysed by acyl-CoA dehydrogenase: Mcad (123267147); isovaleryl-CoA dehydrogenase: 123271229.
6) 3-Methylcrotonyl-CoA => 3-Methylglutaconyl-CoA. ATP + 3-Methylcrotonyl-CoA + HCO3- <=> ADP + Orthophosphate + 3-Methylglutaconyl-CoA (R04138, EC 6.4.1.4). Catalysed by 3-methylcrotonyl-CoA carboxylase alpha subunit: Mccc1 (123259420); 3-methylcrotonyl-CoA carboxylase beta subunit: Mccc2 (123268409).
7) 3-Methylglutaconyl-CoA <=> (S)-3-Hydroxy-3-methylglutaryl-CoA. (S)-3-Hydroxy-3-methylglutaryl-CoA <=> 3-Methylglutaconyl-CoA + H2O (R02085, EC 4.2.1.18). Catalysed by methylglutaconyl-CoA hydratase: 123274864.
8) (S)-3-Hydroxy-3-methylglutaryl-CoA => Acetoacetate. (S)-3-Hydroxy-3-methylglutaryl-CoA <=> Acetyl-CoA + Acetoacetate (R01360, EC 4.1.3.4). Catalysed by hydroxymethylglutaryl-CoA lyase: Hmgcl (123265974).

Further reactions
* 3-Methyl-2-oxobutanoic acid + Thiamin diphosphate => 2-Methyl-1-hydroxypropyl-ThPP. 3-Methyl-2-oxobutanoic acid + Thiamin diphosphate <=> 2-Methyl-1-hydroxypropyl-ThPP + CO2 (R07599, EC 1.2.4.4). Catalysed by 2-oxoisovalerate dehydrogenase E1 component subunit alpha: BckdhA; 2-oxoisovalerate dehydrogenase E1 component subunit beta: BckdhB.
* 2-Methyl-1-hydroxypropyl-ThPP + Enzyme N6-(lipoyl)lysine <=> [Dihydrolipoyllysine-residue (2-methylpropanoyl)transferase] S-(2-methylpropanoyl)dihydrolipoyllysine + Thiamin diphosphate (R07600, EC 1.2.4.4). Catalysed by 2-oxoisovalerate dehydrogenase E1 component subunit alpha: BckdhA; 2-oxoisovalerate dehydrogenase E1 component subunit beta: BckdhB.
* (S)-3-Methyl-2-oxopentanoic acid + Thiamin diphosphate => 2-Methyl-1-hydroxybutyl-ThPP. (S)-3-Methyl-2-oxopentanoic acid + Thiamin diphosphate <=> 2-Methyl-1-hydroxybutyl-ThPP + CO2 (R07603, EC 1.2.4.4). Catalysed by 2-oxoisovalerate dehydrogenase E1 component subunit alpha: BckdhA; 2-oxoisovalerate dehydrogenase E1 component subunit beta: BckdhB.
* Enzyme N6-(lipoyl)lysine + 2-Methyl-1-hydroxybutyl-ThPP => [Dihydrolipoyllysine-residue (2-methylpropanoyl)transferase] S-(2-methylbutanoyl)dihydrolipoyllysine + Thiamin diphosphate. 2-Methyl-1-hydroxybutyl-ThPP + Enzyme N6-(lipoyl)lysine <=> [Dihydrolipoyllysine-residue (2-methylpropanoyl)transferase] S-(2-methylbutanoyl)dihydrolipoyllysine + Thiamin diphosphate (R07604, EC 1.2.4.4). Catalysed by 2-oxoisovalerate dehydrogenase E1 component subunit alpha: BckdhA; 2-oxoisovalerate dehydrogenase E1 component subunit beta: BckdhB.
* [Dihydrolipoyllysine-residue (2-methylpropanoyl)transferase] S-(2-methylbutanoyl)dihydrolipoyllysine => (S)-2-Methylbutanoyl-CoA + Enzyme N6-(dihydrolipoyl)lysine. (S)-2-Methylbutanoyl-CoA + Enzyme N6-(dihydrolipoyl)lysine <=> CoA + [Dihydrolipoyllysine-residue (2-methylpropanoyl)transferase] S-(2-methylbutanoyl)dihydrolipoyllysine (R03174, EC 2.3.1.168). Catalysed by 2-oxoisovalerate dehydrogenase E2 component (dihydrolipoyl transacylase): Dbct.
* (S)-2-Methylbutanoyl-CoA => 2-Methylbut-2-enoyl-CoA. (S)-2-Methylbutanoyl-CoA + Acceptor <=> 2-Methylbut-2-enoyl-CoA + Reduced acceptor (R03172, EC 1.3.8.1, 1.3.8.5, 1.3.8.7). Catalysed by butyryl-CoA dehydrogenase: Arc42 (123261638); acyl-CoA dehydrogenase: Mcad; short-chain 2-methylacyl-CoA dehydrogenase: 123265115.
* 2-Methylbut-2-enoyl-CoA => (2S,3S)-3-Hydroxy-2-methylbutanoyl-CoA. (2S,3S)-3-Hydroxy-2-methylbutanoyl-CoA <=> 2-Methylbut-2-enoyl-CoA + H2O (R04204, EC 4.2.1.17). Catalysed by enoyl-CoA hydratase: Echs1 (123260632); enoyl-CoA hydratase / long-chain 3-hydroxyacyl-CoA dehydrogenase: Mtpalpha (123273695).
* 2-Methylacetoacetyl-CoA => Propanoyl-CoA + Acetyl-CoA. Propanoyl-CoA + Acetyl-CoA <=> CoA + 2-Methylacetoacetyl-CoA (R00927, EC 2.3.1.16). Catalysed by acetyl-CoA acyltransferase 2: yip2 (123267746); acetyl-CoA acyltransferase: Mtpbeta (123270865).
* Acetyl-CoA <=> Acetoacetyl-CoA. 2 Acetyl-CoA <=> CoA + Acetoacetyl-CoA (R00238, EC 2.3.1.16, 2.3.1.9). Catalysed by acetyl-CoA C-acetyltransferase: Acat2 (123269396), Acat1 (123269823); acetyl-CoA acyltransferase 2: yip2; acetyl-CoA acyltransferase: Mtpbeta.
* Acetyl-CoA + Acetoacetyl-CoA => (S)-3-Hydroxy-3-methylglutaryl-CoA. (S)-3-Hydroxy-3-methylglutaryl-CoA + CoA <=> Acetyl-CoA + H2O + Acetoacetyl-CoA (R01978, EC 2.3.3.10). Catalysed by hydroxymethylglutaryl-CoA synthase: Hmgs (123259897).
* [Dihydrolipoyllysine-residue (2-methylpropanoyl)transferase] S-(2-methylpropanoyl)dihydrolipoyllysine => 2-Methylpropanoyl-CoA + Enzyme N6-(dihydrolipoyl)lysine. 2-Methylpropanoyl-CoA + Enzyme N6-(dihydrolipoyl)lysine <=> CoA + [Dihydrolipoyllysine-residue (2-methylpropanoyl)transferase] S-(2-methylpropanoyl)dihydrolipoyllysine (R02662, EC 2.3.1.168). Catalysed by 2-oxoisovalerate dehydrogenase E2 component (dihydrolipoyl transacylase): Dbct.
* 2-Methylpropanoyl-CoA => 2-Methylprop-2-enoyl-CoA. 2-Methylpropanoyl-CoA + Acceptor <=> 2-Methylprop-2-enoyl-CoA + Reduced acceptor (R02661, EC 1.3.8.1, 1.3.8.5, 1.3.8.7). Catalysed by butyryl-CoA dehydrogenase: Arc42; acyl-CoA dehydrogenase: Mcad; short-chain 2-methylacyl-CoA dehydrogenase: 123265115.
* 2-Methylprop-2-enoyl-CoA => (S)-3-Hydroxyisobutyryl-CoA. 2-Methylprop-2-enoyl-CoA + H2O <=> (S)-3-Hydroxyisobutyryl-CoA (R04224, EC 4.2.1.17). Catalysed by enoyl-CoA hydratase: Echs1; enoyl-CoA hydratase / long-chain 3-hydroxyacyl-CoA dehydrogenase: Mtpalpha.
* (S)-3-Hydroxyisobutyryl-CoA => (S)-3-Hydroxyisobutyrate. (S)-3-Hydroxyisobutyryl-CoA + H2O <=> CoA + (S)-3-Hydroxyisobutyrate (R05064, EC 3.1.2.4). Catalysed by 3-hydroxyisobutyryl-CoA hydrolase: Hibch (123263341).
* (S)-3-Hydroxyisobutyrate <=> (S)-Methylmalonate semialdehyde. (S)-3-Hydroxyisobutyrate + NAD+ <=> (S)-Methylmalonate semialdehyde + NADH + H+ (R05066, EC 1.1.1.31). Catalysed by 3-hydroxyisobutyrate/3-hydroxypropionate dehydrogenase: 123267799.
* (S)-Methylmalonate semialdehyde => Methylmalonate. (S)-Methylmalonate semialdehyde + NAD+ + H2O <=> Methylmalonate + NADH + H+ (R03869, EC 1.2.1.3). Catalysed by aldehyde dehydrogenase (NAD+): Aldh (123258575), 123261675, 123261676, 123261677, 123261678; aldehyde dehydrogenase family 7 member A1: Aldh7A1 (123266177).
* Methylmalonate => (R)-Methylmalonyl-CoA. Methylmalonate + CoA + ATP <=> (R)-Methylmalonyl-CoA + AMP + Diphosphate (R03383, EC 6.2.1.-). Catalysed by malonyl-CoA/methylmalonyl-CoA synthetase: Acsf3 (123267686).
* 3-Methylcrotonyl-CoA <=> 3-Hydroxyisovaleryl-CoA. 3-Hydroxyisovaleryl-CoA <=> 3-Methylcrotonyl-CoA + H2O (R04137, EC 4.2.1.17). Catalysed by enoyl-CoA hydratase: Echs1; enoyl-CoA hydratase / long-chain 3-hydroxyacyl-CoA dehydrogenase: Mtpalpha.
* L-Valine <=> 3-Methyl-2-oxobutanoic acid. L-Valine + 2-Oxoglutarate <=> 3-Methyl-2-oxobutanoic acid + L-Glutamate (R01214, EC 2.6.1.42). Catalysed by branched-chain amino acid aminotransferase: Bcat.
* (R)-3-Amino-2-methylpropanoate <=> 2-Methyl-3-oxopropanoate. (R)-3-Amino-2-methylpropanoate + Pyruvate <=> 2-Methyl-3-oxopropanoate + L-Alanine (R02050, EC 2.6.1.40). Catalysed by alanine-glyoxylate transaminase / (R)-3-amino-2-methylpropionate-pyruvate transaminase: 123258419.
* 2-Methyl-3-oxopropanoate => Propanoyl-CoA. 2-Methyl-3-oxopropanoate + CoA + NAD+ <=> Propanoyl-CoA + CO2 + NADH + H+ (R00922, EC 1.2.1.27). Catalysed by malonate-semialdehyde dehydrogenase (acetylating) / methylmalonate-semialdehyde dehydrogenase: 123262981.
* L-Isoleucine <=> (S)-3-Methyl-2-oxopentanoic acid. L-Isoleucine + 2-Oxoglutarate <=> (S)-3-Methyl-2-oxopentanoic acid + L-Glutamate (R02199, EC 2.6.1.42). Catalysed by branched-chain amino acid aminotransferase: Bcat.
* L-3-Aminoisobutanoate <=> (S)-Methylmalonate semialdehyde. L-3-Aminoisobutanoate + 2-Oxoglutarate <=> (S)-Methylmalonate semialdehyde + L-Glutamate (R04188, EC 2.6.1.22). Catalysed by 4-aminobutyrate aminotransferase / (S)-3-amino-2-methylpropionate transaminase: 123265860.

Modules complete in this genome
* Leucine degradation, leucine => acetoacetate + acetyl-CoA (M00036)
